Organism: Ananas comosus
Source: MapMan bin assignment (PLAZA 5.0)

Genes assigned to this bin (5):
Aco004125, Aco029719, LOC109712175, LOC109723702, LOC109726000

MapMan bin: Amino acid metabolism > biosynthesis > shikimate family > shikimate pathway > shikimate kinase
Identifier: 4.1.5.1.4
Parent bin: Amino acid metabolism > biosynthesis > shikimate family > shikimate pathway
